A KEGG organism pathway
Organism: Bifidobacterium subtile (Prokaryotes > Bacteria > Actinomycetota > Bifidobacterium)
Projected from a reference pathway through KEGG orthologs, so not all of it need apply to this organism.

Reaction sequence 1:
Step 1: 3-Phospho-D-glycerate => 3-Phosphonooxypyruvate. 3-Phospho-D-glycerate + NAD+ <=> 3-Phosphonooxypyruvate + NADH + H+ (R01513, EC 1.1.1.95). Catalysed by D-3-phosphoglycerate dehydrogenase / 2-oxoglutarate reductase: serA (BS3272_03300).
Step 2: 3-Phosphonooxypyruvate => O-Phospho-L-serine. O-Phospho-L-serine + 2-Oxoglutarate <=> 3-Phosphonooxypyruvate + L-Glutamate (R04173, EC 2.6.1.52). Catalysed by phosphoserine aminotransferase: BS3272_08210.
Step 3: O-Phospho-L-serine => L-Serine. O-Phospho-L-serine + H2O <=> L-Serine + Orthophosphate (R00582, EC 3.1.3.3). Catalysed by phosphoserine phosphatase: serB (BS3272_04050).

Further reactions:
- Glycine => L-Serine. 5,10-Methylenetetrahydrofolate + Glycine + H2O <=> Tetrahydrofolate + L-Serine (R00945, EC 2.1.2.1). Catalysed by glycine hydroxymethyltransferase: BS3272_07115.
- 2-Phospho-D-glycerate <=> Phosphoenolpyruvate. 2-Phospho-D-glycerate <=> Phosphoenolpyruvate + H2O (R00658, EC 4.2.1.11). Catalysed by enolase 1/2/3: eno (BS3272_06740), eno (BS3272_10245).
- Phosphoenolpyruvate => Oxaloacetate. Orthophosphate + Oxaloacetate <=> H2O + Phosphoenolpyruvate + CO2 (R00345, EC 4.1.1.31). Catalysed by phosphoenolpyruvate carboxylase: BS3272_11175.
- Acetate <=> Acetyl phosphate. ATP + Acetate <=> ADP + Acetyl phosphate (R00315, EC 2.7.2.1). Catalysed by acetate kinase: BS3272_06400.
- Acetyl phosphate <=> Acetyl-CoA. Acetyl-CoA + Orthophosphate <=> CoA + Acetyl phosphate (R00230, EC 2.3.1.8). Catalysed by phosphate acetyltransferase: pta (BS3272_06395).
- L-Serine => 5,10-Methylenetetrahydromethanopterin. L-Serine + 5,6,7,8-Tetrahydromethanopterin <=> 5,10-Methylenetetrahydromethanopterin + Glycine + H2O (R09099, EC 2.1.2.1). Catalysed by glycine hydroxymethyltransferase: BS3272_07115.
- 2-Phospho-D-glycerate <=> 3-Phospho-D-glycerate (R01518, EC 5.4.2.11). Catalysed by 2,3-bisphosphoglycerate-dependent phosphoglycerate mutase: BS3272_05595, BS3272_08235.

The pathway described above: Methane metabolism - Bifidobacterium subtile
KEGG pathway bsue00680
Class: Metabolism > Energy metabolism

Modules complete in this genome:
- Serine biosynthesis, glycerate-3P => serine (M00020)
